Pathway: Citrate cycle (TCA cycle) - Thermohahella caldifontis
KEGG pathway tcd00020
Organism: Thermohahella caldifontis (Prokaryotes > Bacteria > other Gammaproteobacteria > Thermohahella)
Derived from the reference map by orthology, which does not show that the pathway is active here.
Only part of this genome's gene assignments is listed here.
Class: Metabolism > Carbohydrate metabolism

## Citrate cycle, second carbon oxidation, 2-oxoglutarate => oxaloacetate (module M00011, complete in this genome)
1) 2-Oxoglutarate + Enzyme N6-(lipoyl)lysine => [Dihydrolipoyllysine-residue succinyltransferase] S-succinyldihydrolipoyllysine. Reaction R00621 then R03316 or R01700.
2) [Dihydrolipoyllysine-residue succinyltransferase] S-succinyldihydrolipoyllysine <=> Succinyl-CoA + Enzyme N6-(dihydrolipoyl)lysine. Succinyl-CoA + Enzyme N6-(dihydrolipoyl)lysine <=> CoA + [Dihydrolipoyllysine-residue succinyltransferase] S-succinyldihydrolipoyllysine (R02570, EC 2.3.1.61). Catalysed by 2-oxoglutarate dehydrogenase E2 component (dihydrolipoamide succinyltransferase): odhB (AAIA72_01555).
3) Enzyme N6-(dihydrolipoyl)lysine <=> Enzyme N6-(lipoyl)lysine. Enzyme N6-(dihydrolipoyl)lysine + NAD+ <=> Enzyme N6-(lipoyl)lysine + NADH + H+ (R07618, EC 1.8.1.4). Catalysed by dihydrolipoyl dehydrogenase: lpdA (AAIA72_01560).
4) Succinyl-CoA <=> Succinate. ATP + Succinate + CoA <=> ADP + Orthophosphate + Succinyl-CoA (R00405, EC 6.2.1.5). Catalysed by succinyl-CoA synthetase alpha subunit: sucD (AAIA72_01570); succinyl-CoA synthetase beta subunit: sucC (AAIA72_01565).
5) Succinate <=> Fumarate. Quinone + Succinate <=> Hydroquinone + Fumarate (R02164, EC 1.3.5.1). Catalysed by succinate dehydrogenase flavoprotein subunit: sdhA (AAIA72_01540); succinate dehydrogenase membrane anchor subunit: sdhD (AAIA72_01535); succinate dehydrogenase flavoprotein subunit: frdA (AAIA72_12080); succinate dehydrogenase subunit C: AAIA72_12090; succinate dehydrogenase subunit D: frdD (AAIA72_12095).
6) Fumarate <=> (S)-Malate. Reaction R01082.
7) (S)-Malate <=> Oxaloacetate. (S)-Malate + NAD+ <=> Oxaloacetate + NADH + H+ (R00342, EC 1.1.1.37). Catalysed by malate dehydrogenase: AAIA72_13305.

## Pyruvate oxidation, pyruvate => acetyl-CoA (module M00307, complete in this genome)
1) Pyruvate + Thiamin diphosphate => 2-(alpha-Hydroxyethyl)thiamine diphosphate. Pyruvate + Thiamin diphosphate <=> 2-(alpha-Hydroxyethyl)thiamine diphosphate + CO2 (R00014, EC 1.2.4.1). Catalysed by pyruvate dehydrogenase E1 component: aceE (AAIA72_08515).
2) 2-(alpha-Hydroxyethyl)thiamine diphosphate + Enzyme N6-(lipoyl)lysine <=> [Dihydrolipoyllysine-residue acetyltransferase] S-acetyldihydrolipoyllysine + Thiamin diphosphate (R03270, EC 1.2.4.1). Catalysed by pyruvate dehydrogenase E1 component: aceE.
3) [Dihydrolipoyllysine-residue acetyltransferase] S-acetyldihydrolipoyllysine <=> Acetyl-CoA + Enzyme N6-(dihydrolipoyl)lysine. Acetyl-CoA + Enzyme N6-(dihydrolipoyl)lysine <=> CoA + [Dihydrolipoyllysine-residue acetyltransferase] S-acetyldihydrolipoyllysine (R02569, EC 2.3.1.12). Catalysed by pyruvate dehydrogenase E2 component (dihydrolipoyllysine-residue acetyltransferase): aceF (AAIA72_08510).
  Alternative to steps 1-3: Pyruvate => Acetyl-CoA. Pyruvate + CoA + NAD+ <=> Acetyl-CoA + CO2 + NADH + H+ (R00209, EC 1.2.1.104). Catalysed by pyruvate dehydrogenase E1 component: aceE; dihydrolipoyl dehydrogenase: lpdA; pyruvate dehydrogenase E2 component (dihydrolipoyllysine-residue acetyltransferase): aceF.
4) Enzyme N6-(dihydrolipoyl)lysine <=> Enzyme N6-(lipoyl)lysine. Reaction R07618 (lpdA), as in step 3 of module M00011.

## Citrate cycle, first carbon oxidation, oxaloacetate => 2-oxoglutarate (module M00010, complete in this genome)
1) Oxaloacetate + Acetyl-CoA <=> Citrate. Citrate + CoA <=> Acetyl-CoA + H2O + Oxaloacetate (R00351, EC 2.3.3.1, 2.3.3.5). Catalysed by citrate synthase: gltA (AAIA72_01525); 2-methylcitrate synthase: prpC (AAIA72_04660).
2) Citrate <=> Isocitrate. Citrate <=> cis-Aconitate + H2O (R01325, EC 4.2.1.3). Catalysed by aconitate hydratase 2 / 2-methylisocitrate dehydratase: acnB (AAIA72_05410). Then: Isocitrate <=> cis-Aconitate + H2O (R01900, EC 4.2.1.3). Catalysed by aconitate hydratase 2 / 2-methylisocitrate dehydratase: acnB. Alternatively: Citrate <=> Isocitrate (R01324, EC 4.2.1.3). Catalysed by aconitate hydratase 2 / 2-methylisocitrate dehydratase: acnB.
3) Isocitrate => 2-Oxoglutarate. Reaction R01899 then R00268 or R00267 or R00709.

## Further reactions
  Oxaloacetate => Phosphoenolpyruvate. ATP + Oxaloacetate <=> ADP + Phosphoenolpyruvate + CO2 (R00341, EC 4.1.1.49). Catalysed by phosphoenolpyruvate carboxykinase (ATP): pckA (AAIA72_11675), AAIA72_13225.

## Modules complete in this genome
  Citrate cycle, first carbon oxidation, oxaloacetate => 2-oxoglutarate (M00010)
  Citrate cycle, second carbon oxidation, 2-oxoglutarate => oxaloacetate (M00011)
  Pyruvate oxidation, pyruvate => acetyl-CoA (M00307)
  Methylcitrate cycle (M00982)
